A KEGG organism pathway
Organism: Photorhabdus luminescens (Prokaryotes > Bacteria > Enterobacteria > Photorhabdus)
Genes are placed on KEGG's reference pathway by orthology. The organism may not use every step.

## Reaction sequence 1
1. Phosphoenolpyruvate + CO2 => Oxaloacetate. Orthophosphate + Oxaloacetate <=> H2O + Phosphoenolpyruvate + CO2 (R00345, EC 4.1.1.31). Catalysed by phosphoenolpyruvate carboxylase: CE143_24115.
2. Oxaloacetate => (S)-Malate. (S)-Malate + NAD+ <=> Oxaloacetate + NADH + H+ (R00342, EC 1.1.1.37). Catalysed by malate dehydrogenase: CE143_22940.

## Reaction sequence 2 (genes listed for only part of it)
1. CO2 + D-Ribulose 1,5-bisphosphate => 3-Phospho-D-glycerate. Reaction R00024. No gene is listed for this step.
2. 3-Phospho-D-glycerate => 3-Phospho-D-glyceroyl phosphate. ATP + 3-Phospho-D-glycerate <=> ADP + 3-Phospho-D-glyceroyl phosphate (R01512, EC 2.7.2.3). Catalysed by phosphoglycerate kinase: pgk (CE143_05050).
3. 3-Phospho-D-glyceroyl phosphate => D-Glyceraldehyde 3-phosphate. D-Glyceraldehyde 3-phosphate + Orthophosphate + NAD+ <=> 3-Phospho-D-glyceroyl phosphate + NADH + H+ (R01061, EC 1.2.1.12). Catalysed by glyceraldehyde 3-phosphate dehydrogenase (phosphorylating): gap (CE143_12980).
4. D-Glyceraldehyde 3-phosphate <=> Glycerone phosphate (R01015, EC 5.3.1.1). Catalysed by triosephosphate isomerase (TIM): CE143_24245.
5. D-Glyceraldehyde 3-phosphate + Glycerone phosphate => D-Fructose 1,6-bisphosphate. D-Fructose 1,6-bisphosphate <=> Glycerone phosphate + D-Glyceraldehyde 3-phosphate (R01068, EC 4.1.2.13). Catalysed by fructose-bisphosphate aldolase, class II: CE143_05055; fructose-bisphosphate aldolase, class I: CE143_14175.
6. D-Fructose 1,6-bisphosphate => D-Fructose 6-phosphate. D-Fructose 1,6-bisphosphate + H2O <=> D-Fructose 6-phosphate + Orthophosphate (R00762, EC 3.1.3.11). Catalysed by fructose-1,6-bisphosphatase I: CE143_22955.
7. D-Fructose 6-phosphate + D-Glyceraldehyde 3-phosphate <=> D-Erythrose 4-phosphate + D-Xylulose 5-phosphate (R01067, EC 2.2.1.1). Catalysed by transketolase: tkt (CE143_05030).
8. D-Erythrose 4-phosphate + Glycerone phosphate => Sedoheptulose 1,7-bisphosphate. Sedoheptulose 1,7-bisphosphate <=> Glycerone phosphate + D-Erythrose 4-phosphate (R01829, EC 4.1.2.13). Catalysed by fructose-bisphosphate aldolase, class II: CE143_05055; fructose-bisphosphate aldolase, class I: CE143_14175.
9. From the product of step 7: D-Erythrose 4-phosphate + D-Fructose 6-phosphate => Sedoheptulose 7-phosphate + D-Glyceraldehyde 3-phosphate. Sedoheptulose 7-phosphate + D-Glyceraldehyde 3-phosphate <=> D-Erythrose 4-phosphate + D-Fructose 6-phosphate (R08575, EC 2.2.1.2). Catalysed by transaldolase: tal (CE143_03305).
10. From the product of step 8: Sedoheptulose 1,7-bisphosphate => Sedoheptulose 7-phosphate. Reaction R01845. No gene is listed for this step.
11. Sedoheptulose 7-phosphate + D-Glyceraldehyde 3-phosphate <=> D-Ribose 5-phosphate + D-Xylulose 5-phosphate (R01641, EC 2.2.1.1). Catalysed by transketolase: tkt.
12. D-Ribose 5-phosphate <=> D-Ribulose 5-phosphate (R01056, EC 5.3.1.6). Catalysed by ribose 5-phosphate isomerase A: CE143_18230.
13. From the product of step 11: D-Xylulose 5-phosphate => D-Ribulose 5-phosphate. D-Ribulose 5-phosphate <=> D-Xylulose 5-phosphate (R01529, EC 5.1.3.1). Catalysed by ribulose-phosphate 3-epimerase: CE143_00400.
14. D-Ribulose 5-phosphate => D-Ribulose 1,5-bisphosphate. ATP + D-Ribulose 5-phosphate <=> ADP + D-Ribulose 1,5-bisphosphate (R01523, EC 2.7.1.19). Catalysed by phosphoribulokinase: CE143_01865.

## Further reactions
  Oxaloacetate => Phosphoenolpyruvate. ATP + Oxaloacetate <=> ADP + Phosphoenolpyruvate + CO2 (R00341, EC 4.1.1.49). Catalysed by phosphoenolpyruvate carboxykinase (ATP): pckA (CE143_00470).
  (S)-Malate <=> Pyruvate + CO2. (S)-Malate + NADP+ <=> Pyruvate + CO2 + NADPH + H+ (R00216, EC 1.1.1.40). Catalysed by malate dehydrogenase (oxaloacetate-decarboxylating)(NADP+): CE143_13830.

This pathway is Carbon fixation in photosynthetic organisms - Photorhabdus luminescens.
KEGG pathway plui00710
Class: Metabolism > Energy metabolism

## Modules complete in this genome
  CAM (Crassulacean acid metabolism), dark (M00168)
